A KEGG organism pathway
Organism: Nitrosomonas communis (Prokaryotes > Bacteria > Betaproteobacteria > Nitrosomonas)
Derived from the reference map by orthology, which does not show that the pathway is active here.

## Reactions
  di-trans,poly-cis-Undecaprenyl diphosphate => di-trans,poly-cis-Undecaprenyl phosphate. di-trans,poly-cis-Undecaprenyl diphosphate + H2O <=> di-trans,poly-cis-Undecaprenyl phosphate + Orthophosphate (R05627, EC 3.6.1.27). Catalysed by undecaprenyl-diphosphatase: AAW31_08560.

Name of this pathway: Teichoic acid biosynthesis - Nitrosomonas communis
KEGG pathway nco00552
Class: Metabolism > Glycan biosynthesis and metabolism
